One subsystem of EMBL GEMs Methylacidiphilum fumariolicum SolV, a genome-scale metabolic model of Methylacidiphilum fumariolicum SolV: 3 reactions and 2 genes.
The model file names no subsystems; reactions are grouped by the subsystem or pathway that their identifiers have in BiGG, VMH, KEGG or MetaCyc, so a group may be only a fragment of its pathway.

reaction | equation | compartment | EC | gene rule | PMID
DCTP deaminase | CTP + H+ + H2O => Ammonium + UTP | cytosol | 3.5.4.13 | WP_009062098.1 | -
Pyruvate kinase(5) | H+ + IDP + Phosphoenolpyruvate => ITP + Pyruvate | cytosol | 2.7.1.40 | WP_009061766.1 | -
Uridine kinase (ITP:Uridine) | ITP + Uridine => H+ + IDP + UMP | cytosol | 2.7.1.48 | - | -

Genes: WP_009062098.1, WP_009061766.1

Subsystem: Pyrimidine metabolism